Glycolysis in Tetraodon nigroviridis

Class: Carbohydrate degradation. Proteins placed by automatic annotation (unreviewed entries).

Sub-pathway: D-glyceraldehyde 3-phosphate and glycerone phosphate from D-glucose
Step 1 of 4: hexokinase (EC 2.7.1.1); glucokinase (EC 2.7.1.2). Genes: ENSTNIG00000013793.1 (H3C5D6), ENSTNIG00000003272.1 (H3CC83), ENSTNIG00000007613.1 (H3CQ94), ENSTNIG00000013792.1 (H3D8F3)
  D-glucose + ATP = D-glucose 6-phosphate + ADP + H(+) [RHEA:17825]
  a D-hexose + ATP = a D-hexose 6-phosphate + ADP + H(+) [RHEA:22740]
Step 1 of 4: hexokinase (EC 2.7.1.1); glucokinase (EC 2.7.1.2). Genes: ENSTNIG00000016772.1 (H3DH91)
  D-glucose + ATP = D-glucose 6-phosphate + ADP + H(+) [RHEA:17825]
  a D-hexose + ATP = a D-hexose 6-phosphate + ADP + H(+) [RHEA:22740]
  D-fructose + ATP = D-fructose 6-phosphate + ADP + H(+) [RHEA:16125]
Step 1 of 4: hexokinase (EC 2.7.1.1); glucokinase (EC 2.7.1.2); mannokinase (EC 2.7.1.7). Genes: ENSTNIG00000015932.1 (H3DES5)
  D-glucose + ATP = D-glucose 6-phosphate + ADP + H(+) [RHEA:17825]
  a D-hexose + ATP = a D-hexose 6-phosphate + ADP + H(+) [RHEA:22740]
  D-fructose + ATP = D-fructose 6-phosphate + ADP + H(+) [RHEA:16125]
  D-mannose + ATP = D-mannose 6-phosphate + ADP + H(+) [RHEA:11028]
Step 2 of 4: glucose-6-phosphate isomerase (EC 5.3.1.9). Genes: pgi (H3CYU5)
  alpha-D-glucose 6-phosphate = beta-D-fructose 6-phosphate [RHEA:11816]
Step 3 of 4: 6-phosphofructokinase (EC 2.7.1.11). Genes: ENSTNIG00000008727.1 (H3BVQ3), ENSTNIG00000007981.1 (H3CRB8), ENSTNIG00000014574.1 (H3DAQ8), ENSTNIG00000015110.1 (H3DAQ9), ENSTNIG00000016462.1 (H3DGB7), ENSTNIG00000001863.1 (Q4TI06)
  beta-D-fructose 6-phosphate + ATP = beta-D-fructose 1,6-bisphosphate + ADP + H(+) [RHEA:16109]
Step 4 of 4: fructose-bisphosphate aldolase (EC 4.1.2.13). Genes: ENSTNIG00000001827.1 (H3C7H7), ENSTNIG00000009974.1 (H3CX83), ENSTNIG00000014222.1 (H3D9P4), ENSTNIG00000015207.1 (H3DCM1)
  beta-D-fructose 1,6-bisphosphate = D-glyceraldehyde 3-phosphate + dihydroxyacetone phosphate [RHEA:14729]

Sub-pathway: D-glyceraldehyde 3-phosphate from glycerone phosphate
Step 1 of 1: triose-phosphate isomerase (EC 5.3.1.1); methylglyoxal synthase (EC 4.2.3.3). Genes: ENSTNIG00000003478.1 (H3CCU2)
  D-glyceraldehyde 3-phosphate = dihydroxyacetone phosphate [RHEA:18585]
  dihydroxyacetone phosphate = methylglyoxal + phosphate [RHEA:17937]

Sub-pathway: pyruvate from D-glyceraldehyde 3-phosphate
Step 1 of 5: glyceraldehyde-3-phosphate dehydrogenase (phosphorylating) (EC 1.2.1.12); glyceraldehyde-3-phosphate dehydrogenase (NAD(P)(+)) (phosphorylating) (EC 1.2.1.59). Genes: ENSTNIG00000019088.1 (Q4RFF3)
  D-glyceraldehyde 3-phosphate + phosphate + NAD(+) = (2R)-3-phospho-glyceroyl phosphate + NADH + H(+) [RHEA:10300]
Step 1 of 5: glyceraldehyde-3-phosphate dehydrogenase (phosphorylating) (EC 1.2.1.12); glyceraldehyde-3-phosphate dehydrogenase (NAD(P)(+)) (phosphorylating) (EC 1.2.1.59). Genes: ENSTNIG00000008042.1 (H3CRI0)
  D-glyceraldehyde 3-phosphate + phosphate + NAD(+) = (2R)-3-phospho-glyceroyl phosphate + NADH + H(+) [RHEA:10300]
  S-nitroso-L-cysteinyl-[GAPDH] + L-cysteinyl-[protein] = L-cysteinyl-[GAPDH] + S-nitroso-L-cysteinyl-[protein] [RHEA:66684]
Step 2 of 5: phosphoglycerate kinase (EC 2.7.2.3). Genes: ENSTNIG00000007639.1 (H3CQC0), ENSTNIG00000001910.1 (Q4THN8)
  (2R)-3-phosphoglycerate + ATP = (2R)-3-phospho-glyceroyl phosphate + ADP [RHEA:14801]
Step 4 of 5: phosphopyruvate hydratase (EC 4.2.1.11). Genes: ENSTNIG00000002719.1 (H3CAK5), ENSTNIG00000005373.1 (H3CIH8)
  (2R)-2-phosphoglycerate = phosphoenolpyruvate + H2O [RHEA:10164]
Step 5 of 5: pyruvate kinase (EC 2.7.1.40). Genes: ENSTNIG00000006352.1 (H3C338), ENSTNIG00000013713.1 (H3D872), ENSTNIG00000008069.1 (Q4SNA4)
  pyruvate + ATP = phosphoenolpyruvate + ADP + H(+) [RHEA:18157]

Not placed at a step:
Other members. Genes: ENSTNIG00000003324.1 (H3CCD8), ENSTNIG00000014709.1 (Q4RXG6)
